EMBL GEMs Actibacterium atlanticum 22II S11 z10: Glycerophospholipid metabolism
Organism: Actibacterium atlanticum 22II S11 z10
107 reactions and 12 genes.
The model file names no subsystems; reactions are grouped by the subsystem or pathway that their identifiers have in BiGG, VMH, KEGG or MetaCyc, so a group may be only a fragment of its pathway.

reaction | equation | compartment | EC | gene rule | PMID
Acyl-(acyl carrier protein):phosphate acyltransferase (C12:0) | Dodecanoyl-ACP (n-C12:0ACP) + H+ + Phosphate → Acyl carrier protein + Dodecanoly-phosphate (n-C12:0) | cytosol | - | WP_035247912.1 or (WP_035247318.1 and WP_035247912.1) | -
Acyl-phosphate:glycerol-3-phosphate acyltransferase (C12:0) | Dodecanoly-phosphate (n-C12:0) + Glycerol 3-phosphate → 1-dodecanoyl-sn-glycerol 3-phosphate + H+ + Phosphate | cytosol | - | WP_035253296.1 | -
1-tetradecanoyl-sn-glycerol 3-phosphate O-acyltransferase (n-C12:0) | 1-dodecanoyl-sn-glycerol 3-phosphate + Dodecanoyl-ACP (n-C12:0ACP) → Acyl carrier protein + 1,2-didodecanoyl-sn-glycerol 3-phosphate | cytosol | 2.3.1.51 | - | -
CDP-diacylglycerol synthetase (n-C12:0) | CTP + H+ + 1,2-didodecanoyl-sn-glycerol 3-phosphate → CDP-1,2-didodecanoylglycerol + Diphosphate | cytosol | 2.7.7.41 | WP_035247471.1 | -
Phosphatidylglycerol synthase (n-C12:0) | CDP-1,2-didodecanoylglycerol + Glycerol 3-phosphate → CMP + H+ + Phosphatidylglycerophosphate (didodecanoyl, n-C12:0) | cytosol | 2.7.8.5 | WP_035253313.1 | -
Phosphatidylglycerol phosphate phosphatase (n-C14:0) | H2O + Phosphatidylglycerophosphate (didodecanoyl, n-C12:0) → Phosphatidylglycerol (didodecanoyl, n-C12:0) + Phosphate | cytosol | 3.1.3.27 | WP_035247885.1 | -
Acylphosphatase (C12:0) | Dodecanoly-phosphate (n-C12:0) + H2O → Dodecanoate (n-C12:0) + 2 H+ + Phosphate | cytosol | - | WP_035248741.1 | -
2-acyl-glycerophospho-ethanolamine acyltransferase (n-C12:0) | 2-Acyl-sn-glycero-3-phosphoethanolamine (n-C12:0) + ATP + Dodecanoate (n-C12:0) → AMP + Phosphatidylethanolamine (didodecanoyl, n-C12:0) + Diphosphate | cytosol | - | - | -
Acyl-(acyl carrier protein):phosphate acyltransferase (C14:0) | H+ + Myristoyl-ACP (n-C14:0ACP) + Phosphate → Acyl carrier protein + Tetradecanoyl-phosphate (n-C14:0) | cytosol | - | WP_035247912.1 or (WP_035247318.1 and WP_035247912.1) | -
Acyl-phosphate:glycerol-3-phosphate acyltransferase (C14:0) | Glycerol 3-phosphate + Tetradecanoyl-phosphate (n-C14:0) → 1-tetradecanoyl-sn-glycerol 3-phosphate + H+ + Phosphate | cytosol | - | WP_035253296.1 | -
1-tetradecanoyl-sn-glycerol 3-phosphate O-acyltransferase (n-C14:0) | 1-tetradecanoyl-sn-glycerol 3-phosphate + Myristoyl-ACP (n-C14:0ACP) → Acyl carrier protein + 1,2-ditetradecanoyl-sn-glycerol 3-phosphate | cytosol | 2.3.1.51 | - | -
CDP-diacylglycerol synthetase (n-C14:0) | CTP + H+ + 1,2-ditetradecanoyl-sn-glycerol 3-phosphate → CDP-1,2-ditetradecanoylglycerol + Diphosphate | cytosol | 2.7.7.41 | WP_035247471.1 | -
Phosphatidylglycerol synthase (n-C14:0) | CDP-1,2-ditetradecanoylglycerol + Glycerol 3-phosphate → CMP + H+ + Phosphatidylglycerophosphate (ditetradecanoyl, n-C14:0) | cytosol | - | WP_035253313.1 | -
Phosphatidylglycerol phosphate phosphatase (n-C14:0) | H2O + Phosphatidylglycerophosphate (ditetradecanoyl, n-C14:0) → Phosphatidylglycerol (ditetradecanoyl, n-C14:0) + Phosphate | cytosol | - | WP_035247885.1 | -
Acylphosphatase (C14:0) | H2O + Tetradecanoyl-phosphate (n-C14:0) → 2 H+ + Phosphate + Tetradecanoate (n-C14:0) | cytosol | - | WP_035248741.1 | -
2-acyl-glycerophospho-ethanolamine acyltransferase (n-C14:0) | 2-Acyl-sn-glycero-3-phosphoethanolamine (n-C14:0) + ATP + Tetradecanoate (n-C14:0) → AMP + Phosphatidylethanolamine (ditetradecanoyl, n-C14:0) + Diphosphate | cytosol | - | - | -
Acyl-(acyl carrier protein):phosphate acyltransferase (C14:1) | H+ + Phosphate + Cis-tetradec-7-enoyl-[acyl-carrier protein] (n-C14:1) → Acyl carrier protein + Tetradecanoyl-phosphate (n-C14:1) | cytosol | - | WP_035247912.1 or (WP_035247318.1 and WP_035247912.1) | -
Acyl-phosphate:glycerol-3-phosphate acyltransferase (C14:1) | Glycerol 3-phosphate + Tetradecanoyl-phosphate (n-C14:1) → 1-tetradec-7-enoyl-sn-glycerol 3-phosphate + H+ + Phosphate | cytosol | - | WP_035253296.1 | -
1-tetradec-7-enoyl-sn-glycerol 3-phosphate O-acyltransferase (n-C14:1) | 1-tetradec-7-enoyl-sn-glycerol 3-phosphate + Cis-tetradec-7-enoyl-[acyl-carrier protein] (n-C14:1) → Acyl carrier protein + 1,2-ditetradec-7-enoyl-sn-glycerol 3-phosphate | cytosol | 2.3.1.51 | - | -
CDP-diacylglycerol synthetase (n-C14:1) | CTP + H+ + 1,2-ditetradec-7-enoyl-sn-glycerol 3-phosphate → CDP-1,2-ditetradec-7-enoylglycerol + Diphosphate | cytosol | 2.7.7.41 | WP_035247471.1 | -
Phosphatidylglycerol synthase (n-C14:1) | CDP-1,2-ditetradec-7-enoylglycerol + Glycerol 3-phosphate → CMP + H+ + Phosphatidylglycerophosphate (ditetradec-7-enoyl, n-C14:1) | cytosol | - | WP_035253313.1 | -
Phosphatidylglycerol phosphate phosphatase (n-C14:1) | H2O + Phosphatidylglycerophosphate (ditetradec-7-enoyl, n-C14:1) → Phosphatidylglycerol (ditetradec-7-enoyl, n-C14:1) + Phosphate | cytosol | - | WP_035247885.1 | -
Acylphosphatase (C14:1) | H2O + Tetradecanoyl-phosphate (n-C14:1) → 2 H+ + Phosphate + Tetradecenoate (n-C14:1) | cytosol | - | WP_035248741.1 | -
2-acyl-glycerophospho-ethanolamine acyltransferase (n-C14:1) | 2-Acyl-sn-glycero-3-phosphoethanolamine (n-C14:1) + ATP + Tetradecenoate (n-C14:1) → AMP + Phosphatidylethanolamine (ditetradec-7-enoyl, n-C14:1) + Diphosphate | cytosol | - | - | -
Acyl-(acyl carrier protein):phosphate acyltransferase (C16:0) | H+ + Palmitoyl-ACP (n-C16:0ACP) + Phosphate → Acyl carrier protein + Hexadecanoyl-phosphate (n-C16:0) | cytosol | - | WP_035247912.1 or (WP_035247318.1 and WP_035247912.1) | -
Acyl-phosphate:glycerol-3-phosphate acyltransferase (C16:0) | Glycerol 3-phosphate + Hexadecanoyl-phosphate (n-C16:0) → 1-hexadecanoyl-sn-glycerol 3-phosphate + H+ + Phosphate | cytosol | - | WP_035253296.1 | -
1-hexadecanoyl-sn-glycerol 3-phosphate O-acyltransferase (n-C16:0) | 1-hexadecanoyl-sn-glycerol 3-phosphate + Palmitoyl-ACP (n-C16:0ACP) → Acyl carrier protein + 1,2-dihexadecanoyl-sn-glycerol 3-phosphate | cytosol | 2.3.1.51 | - | -
CDP-diacylglycerol synthetase (n-C16:0) | CTP + H+ + 1,2-dihexadecanoyl-sn-glycerol 3-phosphate → CDP-1,2-dihexadecanoylglycerol + Diphosphate | cytosol | 2.7.7.41 | WP_035247471.1 | -
Phosphatidylglycerol synthase (n-C16:0) | CDP-1,2-dihexadecanoylglycerol + Glycerol 3-phosphate → CMP + H+ + Phosphatidylglycerophosphate (dihexadecanoyl, n-C16:0) | cytosol | 2.7.8.5 | WP_035253313.1 | -
Phosphatidylglycerol phosphate phosphatase (n-C16:0) | H2O + Phosphatidylglycerophosphate (dihexadecanoyl, n-C16:0) → Phosphatidylglycerol (dihexadecanoyl, n-C16:0) + Phosphate | cytosol | 3.1.3.27 | WP_035247885.1 | -
Phosphatidylserine syntase (n-C16:0) | CDP-1,2-dihexadecanoylglycerol + L-Serine → CMP + H+ + Phosphatidylserine (dihexadecanoyl, n-C16:0) | cytosol | 2.7.8.8 | - | -
Phosphatidylserine decarboxylase (n-C16:0) | H+ + Phosphatidylserine (dihexadecanoyl, n-C16:0) → CO2 + Phosphatidylethanolamine (dihexadecanoyl, n-C16:0) | cytosol | 4.1.1.65 | - | -
Acylphosphatase (C16:0) | H2O + Hexadecanoyl-phosphate (n-C16:0) → 2 H+ + Hexadecanoate (n-C16:0) + Phosphate | cytosol | - | WP_035248741.1 | -
Acyl-(acyl carrier protein):phosphate acyltransferase (C16:1) | H+ + Cis-hexadec-9-enoyl-[acyl-carrier protein] (n-C16:1) + Phosphate → Acyl carrier protein + Hexadecanoyl-phosphate (n-C16:1) | cytosol | - | WP_035247912.1 or (WP_035247318.1 and WP_035247912.1) | -
Acyl-phosphate:glycerol-3-phosphate acyltransferase (C16:1) | Glycerol 3-phosphate + Hexadecanoyl-phosphate (n-C16:1) → 1-hexadec-9-enoyl-sn-glycerol 3-phosphate + H+ + Phosphate | cytosol | - | WP_035253296.1 | -
1-hexadec-7-enoyl-sn-glycerol 3-phosphate O-acyltransferase (n-C16:1) | 1-hexadec-9-enoyl-sn-glycerol 3-phosphate + Cis-hexadec-9-enoyl-[acyl-carrier protein] (n-C16:1) → Acyl carrier protein + 1,2-dihexadec-9-enoyl-sn-glycerol 3-phosphate | cytosol | 2.3.1.51 | - | -
CDP-diacylglycerol synthetase (n-C16:1) | CTP + H+ + 1,2-dihexadec-9-enoyl-sn-glycerol 3-phosphate → CDP-1,2-dihexadec-9-enoylglycerol + Diphosphate | cytosol | 2.7.7.41 | WP_035247471.1 | -
Phosphatidylglycerol synthase (n-C16:1) | CDP-1,2-dihexadec-9-enoylglycerol + Glycerol 3-phosphate → CMP + H+ + Phosphatidylglycerophosphate (dihexadec-9-enoyl, n-C16:1) | cytosol | 2.7.8.5 | WP_035253313.1 | -
Phosphatidylglycerol phosphate phosphatase (n-C16:1) | H2O + Phosphatidylglycerophosphate (dihexadec-9-enoyl, n-C16:1) → Phosphatidylglycerol (dihexadec-9-enoyl, n-C16:1) + Phosphate | cytosol | 3.1.3.27 | WP_035247885.1 | -
Acylphosphatase (C16:1) | H2O + Hexadecanoyl-phosphate (n-C16:1) → 2 H+ + Hexadecenoate (n-C16:1) + Phosphate | cytosol | - | WP_035248741.1 | -
2-acyl-glycerophospho-ethanolamine acyltransferase (n-C16:1) | 2-Acyl-sn-glycero-3-phosphoethanolamine (n-C16:1) + ATP + Hexadecenoate (n-C16:1) → AMP + Phosphatidylethanolamine (dihexadec-9enoyl, n-C16:1) + Diphosphate | cytosol | - | - | -
Acyl-(acyl carrier protein):phosphate acyltransferase (C18:0) | H+ + Octadecanoyl-ACP (n-C18:0ACP) + Phosphate → Acyl carrier protein + Octadecanoyl-phosphate (n-C18:0) | cytosol | - | WP_035247912.1 or (WP_035247318.1 and WP_035247912.1) | -
Acyl-phosphate:glycerol-3-phosphate acyltransferase (C18:0) | Glycerol 3-phosphate + Octadecanoyl-phosphate (n-C18:0) → 1-octadecanoyl-sn-glycerol 3-phosphate + H+ + Phosphate | cytosol | - | WP_035253296.1 | -
1-octadecanoyl-sn-glycerol 3-phosphate O-acyltransferase (n-C18:0) | 1-octadecanoyl-sn-glycerol 3-phosphate + Octadecanoyl-ACP (n-C18:0ACP) → Acyl carrier protein + 1,2-dioctadecanoyl-sn-glycerol 3-phosphate | cytosol | 2.3.1.51 | - | -
CDP-diacylglycerol synthetase (n-C18:0) | CTP + H+ + 1,2-dioctadecanoyl-sn-glycerol 3-phosphate → CDP-1,2-dioctadecanoylglycerol + Diphosphate | cytosol | 2.7.7.41 | WP_035247471.1 | -
Phosphatidylglycerol synthase (n-C18:0) | CDP-1,2-dioctadecanoylglycerol + Glycerol 3-phosphate → CMP + H+ + Phosphatidylglycerophosphate (dioctadecanoyl, n-C18:0) | cytosol | 2.7.8.5 | WP_035253313.1 | -
Phosphatidylglycerol phosphate phosphatase (n-C18:0) | H2O + Phosphatidylglycerophosphate (dioctadecanoyl, n-C18:0) → Phosphatidylglycerol (dioctadecanoyl, n-C18:0) + Phosphate | cytosol | 3.1.3.27 | WP_035247885.1 | -
Phosphatidylserine syntase (n-C18:0) | CDP-1,2-dioctadecanoylglycerol + L-Serine → CMP + H+ + Phosphatidylserine (dioctadecanoyl, n-C18:0) | cytosol | 2.7.8.8 | - | -
Phosphatidylserine decarboxylase (n-C18:0) | H+ + Phosphatidylserine (dioctadecanoyl, n-C18:0) → CO2 + Phosphatidylethanolamine (dioctadecanoyl, n-C18:0) | cytosol | 4.1.1.65 | - | -
Acylphosphatase (C18:0) | H2O + Octadecanoyl-phosphate (n-C18:0) → 2 H+ + Octadecanoate (n-C18:0) + Phosphate | cytosol | - | WP_035248741.1 | -
Acyl-(acyl carrier protein):phosphate acyltransferase (C18:1) | H+ + Cis-octadec-11-enoyl-[acyl-carrier protein] (n-C18:1) + Phosphate → Acyl carrier protein + Octadecanoyl-phosphate (n-C18:1) | cytosol | - | WP_035247912.1 or (WP_035247318.1 and WP_035247912.1) | -
Acyl-phosphate:glycerol-3-phosphate acyltransferase (C18:1) | Glycerol 3-phosphate + Octadecanoyl-phosphate (n-C18:1) → 1-octadec-11-enoyl-sn-glycerol 3-phosphate + H+ + Phosphate | cytosol | - | WP_035253296.1 | -
1-octadec-7-enoyl-sn-glycerol 3-phosphate O-acyltransferase (n-C18:1) | 1-octadec-11-enoyl-sn-glycerol 3-phosphate + Cis-octadec-11-enoyl-[acyl-carrier protein] (n-C18:1) → Acyl carrier protein + 1,2-dioctadec-11-enoyl-sn-glycerol 3-phosphate | cytosol | 2.3.1.51 | - | -
CDP-diacylglycerol synthetase (n-C18:1) | CTP + H+ + 1,2-dioctadec-11-enoyl-sn-glycerol 3-phosphate → CDP-1,2-dioctadec-11-enoylglycerol + Diphosphate | cytosol | 2.7.7.41 | WP_035247471.1 | -
Phosphatidylglycerol synthase (n-C18:1) | CDP-1,2-dioctadec-11-enoylglycerol + Glycerol 3-phosphate → CMP + H+ + Phosphatidylglycerophosphate (dioctadec-11-enoyl, n-C18:1) | cytosol | 2.7.8.5 | WP_035253313.1 | -
Phosphatidylglycerol phosphate phosphatase (n-C18:1) | H2O + Phosphatidylglycerophosphate (dioctadec-11-enoyl, n-C18:1) → Phosphatidylglycerol (dioctadec-11-enoyl, n-C18:1) + Phosphate | cytosol | 3.1.3.27 | WP_035247885.1 | -
Acylphosphatase (C18:1) | H2O + Octadecanoyl-phosphate (n-C18:1) → 2 H+ + Octadecenoate (n-C18:1) + Phosphate | cytosol | - | WP_035248741.1 | -
2-acyl-glycerophospho-ethanolamine acyltransferase (n-C18:1) | 2-Acyl-sn-glycero-3-phosphoethanolamine (n-C18:1) + ATP + Octadecenoate (n-C18:1) → AMP + Phosphatidylethanolamine (dioctadec-11-enoyl, n-C18:1) + Diphosphate | cytosol | - | - | -
Glycerophosphodiester phosphodiesterase (Glycerophosphoglycerol) | Glycerophosphoglycerol + H2O → Glycerol + Glycerol 3-phosphate + H+ | cytosol | 3.1.4.46 | WP_035250047.1 | -
Glycerol-3-phosphate dehydrogenase (NAD) | Glycerol 3-phosphate + NAD+ ⇌ Dihydroxyacetone phosphate + H+ + NADH | cytosol | 1.1.1.94 | WP_035249578.1 | -
Glycerol-3-phosphate dehydrogenase (NADP) | Dihydroxyacetone phosphate + H+ + NADPH → Glycerol 3-phosphate + NADP+ | cytosol | 1.1.1.94 | WP_035249578.1 | -
Lysophospholipase L2 (2-acylglycerophosphoethanolamine, n-C16:0) | 2-Acyl-sn-glycero-3-phosphoethanolamine (n-C16:0) + H2O → Sn-Glycero-3-phosphoethanolamine + H+ + Hexadecanoate (n-C16:0) | cytosol | 3.1.1.5 | WP_035253068.1 | -
Glycerophosphodiester phosphodiesterase (Glycerophosphoethanolamine) | Sn-Glycero-3-phosphoethanolamine + H2O → Ethanolamine + Glycerol 3-phosphate + H+ | cytosol | 3.1.4.46 | WP_035250047.1 or WP_035253194.1 | -
Lysophospholipase L2 (2-acylglycerophosphoethanolamine, n-C18:0) | 2-Acyl-sn-glycero-3-phosphoethanolamine (n-C18:0) + H2O → Sn-Glycero-3-phosphoethanolamine + H+ + Octadecanoate (n-C18:0) | cytosol | 3.1.1.5 | WP_035253068.1 | -
Phosphatidylglycerol phosphate phosphatase (periplasm, n-C14:0) | H2O + Phosphatidylglycerophosphate (didodecanoyl, n-C12:0) → Phosphatidylglycerol (didodecanoyl, n-C12:0) + Phosphate | periplasm | 3.1.3.27 | WP_035247885.1 | -
Phospholipase A2 (phosphatidylglycerol, n-C12:0) (periplasm) | H2O + Phosphatidylglycerol (didodecanoyl, n-C12:0) → 1-Acyl-sn-glycero-3-phosphoglycerol (n-C12:0) + Dodecanoate (n-C12:0) + H+ | periplasm | - | - | -
Lysophospholipase L1 (2-acylglycerophosphoglycerol, n-C12:0) (periplasm) | 1-Acyl-sn-glycero-3-phosphoglycerol (n-C12:0) + H2O → Dodecanoate (n-C12:0) + Glycerophosphoglycerol + H+ | periplasm | - | WP_081806529.1 | -
Phosphatidylglycerol phosphate phosphatase (periplasm, n-C14:0) | H2O + Phosphatidylglycerophosphate (ditetradecanoyl, n-C14:0) → Phosphatidylglycerol (ditetradecanoyl, n-C14:0) + Phosphate | periplasm | - | WP_035247885.1 | -
Phospholipase A2 (phosphatidylglycerol, n-C14:0) (periplasm) | H2O + Phosphatidylglycerol (ditetradecanoyl, n-C14:0) → 1-Acyl-sn-glycero-3-phosphoglycerol (n-C14:0) + H+ + Tetradecanoate (n-C14:0) | periplasm | - | - | -
Lysophospholipase L1 (2-acylglycerophosphoglycerol, n-C14:0) (periplasm) | 1-Acyl-sn-glycero-3-phosphoglycerol (n-C14:0) + H2O → Glycerophosphoglycerol + H+ + Tetradecanoate (n-C14:0) | periplasm | - | WP_081806529.1 | -
Phosphatidylglycerol phosphate phosphatase (periplasm, n-C14:1) | H2O + Phosphatidylglycerophosphate (ditetradec-7-enoyl, n-C14:1) → Phosphatidylglycerol (ditetradec-7-enoyl, n-C14:1) + Phosphate | periplasm | - | WP_035247885.1 | -
Phospholipase A2 (phosphatidylglycerol, n-C14:1) (periplasm) | H2O + Phosphatidylglycerol (ditetradec-7-enoyl, n-C14:1) → 1-Acyl-sn-glycero-3-phosphoglycerol (n-C14:1) + H+ + Tetradecenoate (n-C14:1) | periplasm | - | - | -
Lysophospholipase L1 (2-acylglycerophosphoglycerol, n-C14:1) (periplasm) | 1-Acyl-sn-glycero-3-phosphoglycerol (n-C14:1) + H2O → Glycerophosphoglycerol + H+ + Tetradecenoate (n-C14:1) | periplasm | - | WP_081806529.1 | -
Phosphatidylglycerol phosphate phosphatase (periplasm, n-C16:0) | H2O + Phosphatidylglycerophosphate (dihexadecanoyl, n-C16:0) → Phosphatidylglycerol (dihexadecanoyl, n-C16:0) + Phosphate | periplasm | 3.1.3.27 | WP_035247885.1 | -
Phospholipase A2 (phosphatidylglycerol, n-C16:0) (periplasm) | H2O + Phosphatidylglycerol (dihexadecanoyl, n-C16:0) → 1-Acyl-sn-glycero-3-phosphoglycerol (n-C16:0) + H+ + Hexadecanoate (n-C16:0) | periplasm | - | - | -
Lysophospholipase L1 (2-acylglycerophosphoglycerol, n-C16:0) (periplasm) | 1-Acyl-sn-glycero-3-phosphoglycerol (n-C16:0) + H2O → Glycerophosphoglycerol + H+ + Hexadecanoate (n-C16:0) | periplasm | - | WP_081806529.1 | -
Phosphatidylglycerol phosphate phosphatase (periplasm, n-C16:1) | H2O + Phosphatidylglycerophosphate (dihexadec-9-enoyl, n-C16:1) → Phosphatidylglycerol (dihexadec-9-enoyl, n-C16:1) + Phosphate | periplasm | 3.1.3.27 | WP_035247885.1 | -
Phospholipase A2 (phosphatidylglycerol, n-C16:1) (periplasm) | H2O + Phosphatidylglycerol (dihexadec-9-enoyl, n-C16:1) → 1-Acyl-sn-glycero-3-phosphoglycerol (n-C16:1) + H+ + Hexadecenoate (n-C16:1) | periplasm | - | - | -
Lysophospholipase L1 (2-acylglycerophosphoglycerol, n-C16:1) (periplasm) | 1-Acyl-sn-glycero-3-phosphoglycerol (n-C16:1) + H2O → Glycerophosphoglycerol + H+ + Hexadecenoate (n-C16:1) | periplasm | - | WP_081806529.1 | -
Phosphatidylglycerol phosphate phosphatase (periplasm, n-C18:0) | H2O + Phosphatidylglycerophosphate (dioctadecanoyl, n-C18:0) → Phosphatidylglycerol (dioctadecanoyl, n-C18:0) + Phosphate | periplasm | 3.1.3.27 | WP_035247885.1 | -
Phospholipase A2 (phosphatidylglycerol, n-C18:0) (periplasm) | H2O + Phosphatidylglycerol (dioctadecanoyl, n-C18:0) → 1-Acyl-sn-glycero-3-phosphoglycerol (n-C18:0) + H+ + Octadecanoate (n-C18:0) | periplasm | - | - | -
Lysophospholipase L1 (2-acylglycerophosphoglycerol, n-C18:0) (periplasm) | 1-Acyl-sn-glycero-3-phosphoglycerol (n-C18:0) + H2O → Glycerophosphoglycerol + H+ + Octadecanoate (n-C18:0) | periplasm | - | WP_081806529.1 | -
Phosphatidylglycerol phosphate phosphatase (periplasm, n-C18:1) | H2O + Phosphatidylglycerophosphate (dioctadec-11-enoyl, n-C18:1) → Phosphatidylglycerol (dioctadec-11-enoyl, n-C18:1) + Phosphate | periplasm | 3.1.3.27 | WP_035247885.1 | -
Phospholipase A2 (phosphatidylglycerol, n-C18:1) (periplasm) | H2O + Phosphatidylglycerol (dioctadec-11-enoyl, n-C18:1) → 1-Acyl-sn-glycero-3-phosphoglycerol (n-C18:1) + H+ + Octadecenoate (n-C18:1) | periplasm | - | - | -
Lysophospholipase L1 (2-acylglycerophosphoglycerol, n-C18:1) (periplasm) | 1-Acyl-sn-glycero-3-phosphoglycerol (n-C18:1) + H2O → Glycerophosphoglycerol + H+ + Octadecenoate (n-C18:1) | periplasm | - | WP_081806529.1 | -
Phospholipase A1 (phosphatidylethanolamine, n-C12:0) (periplasm) | H2O + Phosphatidylethanolamine (didodecanoyl, n-C12:0) → 2-Acyl-sn-glycero-3-phosphoethanolamine (n-C12:0) + Dodecanoate (n-C12:0) + H+ | periplasm | - | - | -
Phospholipase A1 (phosphatidylethanolamine, n-C14:0) (periplasm) | H2O + Phosphatidylethanolamine (ditetradecanoyl, n-C14:0) → 2-Acyl-sn-glycero-3-phosphoethanolamine (n-C14:0) + H+ + Tetradecanoate (n-C14:0) | periplasm | - | - | -
Phospholipase A1 (phosphatidylethanolamine, n-C14:1) (periplasm) | H2O + Phosphatidylethanolamine (ditetradec-7-enoyl, n-C14:1) → 2-Acyl-sn-glycero-3-phosphoethanolamine (n-C14:1) + H+ + Tetradecenoate (n-C14:1) | periplasm | - | - | -
Phospholipase A1 (phosphatidylethanolamine, n-C16:0) (periplasm) | H2O + Phosphatidylethanolamine (dihexadecanoyl, n-C16:0) → 2-Acyl-sn-glycero-3-phosphoethanolamine (n-C16:0) + H+ + Hexadecanoate (n-C16:0) | periplasm | 3.1.1.32 | - | -
Phospholipase A1 (phosphatidylethanolamine, n-C16:1) (periplasm) | H2O + Phosphatidylethanolamine (dihexadec-9enoyl, n-C16:1) → 2-Acyl-sn-glycero-3-phosphoethanolamine (n-C16:1) + H+ + Hexadecenoate (n-C16:1) | periplasm | - | - | -
Phospholipase A1 (phosphatidylethanolamine, n-C18:0) (periplasm) | H2O + Phosphatidylethanolamine (dioctadecanoyl, n-C18:0) → 2-Acyl-sn-glycero-3-phosphoethanolamine (n-C18:0) + H+ + Octadecanoate (n-C18:0) | periplasm | 3.1.1.32 | - | -
Phospholipase A1 (phosphatidylethanolamine, n-C18:1) (periplasm) | H2O + Phosphatidylethanolamine (dioctadec-11-enoyl, n-C18:1) → 2-Acyl-sn-glycero-3-phosphoethanolamine (n-C18:1) + H+ + Octadecenoate (n-C18:1) | periplasm | - | - | -
Phospholipase A2 (phosphatidate, n-C12:0) (periplasm) | H2O + 1,2-didodecanoyl-sn-glycerol 3-phosphate → 1-dodecanoyl-sn-glycerol 3-phosphate + Dodecanoate (n-C12:0) + H+ | periplasm | 3.1.1.4 | - | -
Lysophospholipase L1 (2-acylglycerophosphotidate, n-C12:0) (periplasm) | 1-dodecanoyl-sn-glycerol 3-phosphate + H2O → Dodecanoate (n-C12:0) + Glycerol 3-phosphate + H+ | periplasm | 3.1.1.5 | WP_081806529.1 | -
Phospholipase A2 (phosphatidate, n-C14:0) (periplasm) | H2O + 1,2-ditetradecanoyl-sn-glycerol 3-phosphate → 1-tetradecanoyl-sn-glycerol 3-phosphate + H+ + Tetradecanoate (n-C14:0) | periplasm | 3.1.1.4 | - | -
Lysophospholipase L1 (2-acylglycerophosphotidate, n-C14:0) (periplasm) | 1-tetradecanoyl-sn-glycerol 3-phosphate + H2O → Glycerol 3-phosphate + H+ + Tetradecanoate (n-C14:0) | periplasm | 3.1.1.5 | WP_081806529.1 | -
Phospholipase A2 (phosphatidate, n-C14:1) (periplasm) | H2O + 1,2-ditetradec-7-enoyl-sn-glycerol 3-phosphate → 1-tetradec-7-enoyl-sn-glycerol 3-phosphate + H+ + Tetradecenoate (n-C14:1) | periplasm | 3.1.1.4 | - | -
Lysophospholipase L1 (2-acylglycerophosphotidate, n-C14:1) (periplasm) | 1-tetradec-7-enoyl-sn-glycerol 3-phosphate + H2O → Glycerol 3-phosphate + H+ + Tetradecenoate (n-C14:1) | periplasm | 3.1.1.5 | WP_081806529.1 | -
Phospholipase A2 (phosphatidate, n-C16:0) (periplasm) | H2O + 1,2-dihexadecanoyl-sn-glycerol 3-phosphate → 1-hexadecanoyl-sn-glycerol 3-phosphate + H+ + Hexadecanoate (n-C16:0) | periplasm | 3.1.1.4 | - | -
Lysophospholipase L1 (2-acylglycerophosphotidate, n-C16:0) (periplasm) | 1-hexadecanoyl-sn-glycerol 3-phosphate + H2O → Glycerol 3-phosphate + H+ + Hexadecanoate (n-C16:0) | periplasm | 3.1.1.5 | WP_081806529.1 | -
Phospholipase A2 (phosphatidate, n-C16:1) (periplasm) | H2O + 1,2-dihexadec-9-enoyl-sn-glycerol 3-phosphate → 1-hexadec-9-enoyl-sn-glycerol 3-phosphate + H+ + Hexadecenoate (n-C16:1) | periplasm | - | - | -
Lysophospholipase L1 (2-acylglycerophosphotidate, n-C16:1) (periplasm) | 1-hexadec-9-enoyl-sn-glycerol 3-phosphate + H2O → Glycerol 3-phosphate + H+ + Hexadecenoate (n-C16:1) | periplasm | - | WP_081806529.1 | -
Phospholipase A2 (phosphatidate, n-C18:0) (periplasm) | H2O + 1,2-dioctadecanoyl-sn-glycerol 3-phosphate → 1-octadecanoyl-sn-glycerol 3-phosphate + H+ + Octadecanoate (n-C18:0) | periplasm | 3.1.1.4 | - | -
Lysophospholipase L1 (2-acylglycerophosphotidate, n-C18:0) (periplasm) | 1-octadecanoyl-sn-glycerol 3-phosphate + H2O → Glycerol 3-phosphate + H+ + Octadecanoate (n-C18:0) | periplasm | 3.1.1.5 | WP_081806529.1 | -
Phospholipase A2 (phosphatidate, n-C18:1) (periplasm) | H2O + 1,2-dioctadec-11-enoyl-sn-glycerol 3-phosphate → 1-octadec-11-enoyl-sn-glycerol 3-phosphate + H+ + Octadecenoate (n-C18:1) | periplasm | - | - | -
Lysophospholipase L1 (2-acylglycerophosphotidate, n-C18:1) (periplasm) | 1-octadec-11-enoyl-sn-glycerol 3-phosphate + H2O → Glycerol 3-phosphate + H+ + Octadecenoate (n-C18:1) | periplasm | - | WP_081806529.1 | -
Sulfite reductase | 5 H+ + 3 NADH + Sulfite → 3 H2O + Hydrogen sulfide + 3 NAD+ | cytosol | - | - | -

Genes: WP_035247912.1, WP_035247318.1, WP_035253296.1, WP_035248741.1, WP_035247471.1, WP_035249578.1, WP_035250047.1, WP_035253194.1, WP_081806529.1, WP_035253068.1, WP_035247885.1, WP_035253313.1